L-proline biosynthesis in Arenibacter palladensis

Class: Amino-acid biosynthesis. Proteins placed by automatic annotation (unreviewed entries).

Sub-pathway: L-glutamate 5-semialdehyde from L-glutamate
Step 1 of 2: glutamate 5-kinase (EC 2.7.2.11). Genes: proB (SAMN03080594_101988, A0A1M4VI85), proB (SAMN03080594_105176, A0A1M5CSJ7)
  L-glutamate + ATP = L-glutamyl 5-phosphate + ADP [RHEA:14877]
Step 2 of 2: glutamate-5-semialdehyde dehydrogenase (EC 1.2.1.41). Genes: proA (SAMN03080594_101987, A0A1M4VIM0), proA (SAMN03080594_105175, A0A1M5CSH3)
  L-glutamate 5-semialdehyde + phosphate + NADP(+) = L-glutamyl 5-phosphate + NADPH + H(+) [RHEA:19541]

Sub-pathway: L-proline from L-glutamate 5-semialdehyde
Step 1 of 1: pyrroline-5-carboxylate reductase (EC 1.5.1.2). Genes: proC (SAMN03080594_101985, A0A1M4VI39), proC (SAMN03080594_105177, A0A1M5CSH9)
  L-proline + NADP(+) = (S)-1-pyrroline-5-carboxylate + NADPH + 2 H(+) [RHEA:14109]
  L-proline + NAD(+) = (S)-1-pyrroline-5-carboxylate + NADH + 2 H(+) [RHEA:14105]

Not placed at a step:
Other members. Genes: SAMN03080594_109186 (A0A1M5FR93)
